L-methionine biosynthesis via de novo pathway in Eggerthella guodeyinii

Class: Amino-acid biosynthesis. Proteins placed by automatic annotation (unreviewed entries).

Sub-pathway: L-homoserine from L-aspartate
Step 1 of 3: aspartate kinase (EC 2.7.2.4). Genes: GJG86_06060 (A0A6N7RL46)
  L-aspartate + ATP = 4-phospho-L-aspartate + ADP [RHEA:23776]
Step 2 of 3: aspartate-semialdehyde dehydrogenase (EC 1.2.1.11). Genes: asd (GJG86_06065, A0A6N7RLP9)
  L-aspartate 4-semialdehyde + phosphate + NADP(+) = 4-phospho-L-aspartate + NADPH + H(+) [RHEA:24284]
Step 3 of 3: homoserine dehydrogenase (EC 1.1.1.3). Genes: GJG86_08515 (A0A6N7RMR0)
  L-homoserine + NAD(+) = L-aspartate 4-semialdehyde + NADH + H(+) [RHEA:15757]
  L-homoserine + NADP(+) = L-aspartate 4-semialdehyde + NADPH + H(+) [RHEA:15761]

Sub-pathway: L-methionine from L-homocysteine (MetH route)
Step 1 of 1: methionine synthase (EC 2.1.1.13). Genes: GJG86_13545 (A0A6N7RR73)
  (6S)-5-methyl-5,6,7,8-tetrahydrofolate + L-homocysteine = (6S)-5,6,7,8-tetrahydrofolate + L-methionine [RHEA:11172]

Sub-pathway: O-acetyl-L-homoserine from L-homoserine
Step 1 of 1: homoserine O-acetyltransferase (EC 2.3.1.31). Genes: metA (GJG86_08600, A0A6N7RML1)
  L-homoserine + acetyl-CoA = O-acetyl-L-homoserine + CoA [RHEA:13701]
